Anaplerotic Reactions in Chrysiogenes arsenatis DSM 11915
Subsystem of EMBL GEMs Chrysiogenes arsenatis DSM 11915, a genome-scale metabolic model of Chrysiogenes arsenatis DSM 11915. It holds 4 reactions and 4 genes.
The model file names no subsystems; reactions are grouped by the subsystem or pathway that their identifiers have in BiGG, VMH, KEGG or MetaCyc, so a group may be only a fragment of its pathway.

- L-Malate + NADP+ → CO2 + NADPH + Pyruvate in the cytosol. Malic enzyme (NADP) (EC 1.1.1.40), encoded by WP_027389417.1.
- H2O + Diphosphate → H+ + 2 Phosphate in the cytosol. Inorganic diphosphatase (EC 3.6.1.1), encoded by WP_027389461.1 or WP_084417708.1.
- H2O + Inorganic triphosphate → H+ + Phosphate + Diphosphate in the cytosol. Inorganic triphosphatase (EC 3.6.1.25), encoded by WP_027389461.1 or WP_084417708.1.
- ATP + Oxaloacetate → ADP + CO2 + Phosphoenolpyruvate in the cytosol. Phosphoenolpyruvate carboxykinase (EC 4.1.1.49), encoded by WP_027389972.1.

Genes: WP_027389417.1, WP_027389461.1, WP_084417708.1, WP_027389972.1